L-lysine degradation via saccharopine pathway in Croceibacterium xixiisoli

Class: Amino-acid degradation. Proteins placed by automatic annotation (unreviewed entries).

Sub-pathway: glutaryl-CoA from L-lysine
Step 6 of 6: dihydrolipoyllysine-residue succinyltransferase (EC 2.3.1.61). Genes: odhB (GRI97_07670, A0A6I4TSJ4)
  N(6)-[(R)-dihydrolipoyl]-L-lysyl-[protein] + succinyl-CoA = N(6)-[(R)-S(8)-succinyldihydrolipoyl]-L-lysyl-[protein] + CoA [RHEA:15213]
